Disease: Childhood Myocerebrohepatopathy Spectrum
Species: Mus musculus
Database: Rat Genome Database disease ontology annotations
Identifier: DOID:9002375
Parent terms: is a mitochondrial metabolism disease
Evidence codes: ISO sequence orthology

Genes annotated directly (1):
- Polg (polymerase (DNA directed), gamma): ISO from ClinVar PMID:12707443
